Tp1g06640 targets
Thellungiella parvula, PlantRegMap

Method: promoter motif matches that lie in conserved elements or pass the FunTFBS conservation filter

Targets with a functional binding site (FunTFBS) (45):
Tp1g02860, Tp1g07170, Tp1g09080, Tp1g10550, Tp1g12750, Tp1g15500, Tp1g16330, Tp1g18540, Tp1g30310, Tp1g40030, Tp2g21430, Tp3g03090, Tp3g05610, Tp3g07040, Tp3g12420, Tp4g00790, Tp4g15960, Tp4g16560, Tp4g17340, Tp4g19940, Tp4g20370, Tp4g20910, Tp4g20920, Tp4g28980, Tp5g14900,
Tp5g23210, Tp5g29810, Tp5g30870, Tp6g06530, Tp6g26020, Tp6g26350, Tp6g28170, Tp6g32620, Tp6g35530, Tp6g39440, Tp6g40730, Tp7g09210, Tp7g13060, Tp7g17360, Tp7g18100, Tp7g22980, Tp7g29920, Tp7g32280, Tp7g33590, Tp7g36470

Targets with a motif in a conserved element (114):
Tp1g03240, Tp1g03250, Tp1g07880, Tp1g08470, Tp1g11560, Tp1g13100, Tp1g13270, Tp1g16400, Tp1g16820, Tp1g17810, Tp1g18300, Tp1g18920, Tp1g21240, Tp1g21250, Tp1g28210, Tp1g29530, Tp1g32730, Tp1g33070, Tp1g34830, Tp1g41000, Tp2g02680, Tp2g04530, Tp2g05670, Tp2g06950, Tp2g07010,
Tp2g10500, Tp2g13710, Tp2g15790, Tp2g16540, Tp2g16850, Tp2g19390, Tp2g21230, Tp2g22430, Tp2g24700, Tp2g26840, Tp3g05390, Tp3g05970, Tp3g09440, Tp3g12040, Tp3g13010, Tp3g15040, Tp3g18750, Tp3g22730, Tp3g31600, Tp3g32300, Tp3g32670, Tp4g00170, Tp4g04840, Tp4g08370, Tp4g10790,
Tp4g11350, Tp4g15640, Tp4g15900, Tp4g18130, Tp4g19460, Tp4g19620, Tp4g21610, Tp4g29410, Tp5g02050, Tp5g07010, Tp5g08630, Tp5g08740, Tp5g09400, Tp5g11620, Tp5g11810, Tp5g17110, Tp5g21080, Tp5g24230, Tp5g25560, Tp5g33830, Tp5g34610, Tp5g34770, Tp5g34790, Tp5g35840, Tp6g00330,
Tp6g01700, Tp6g02520, Tp6g08640, Tp6g13450, Tp6g13600, Tp6g17440, Tp6g17560, Tp6g18040, Tp6g21120, Tp6g21630, Tp6g24710, Tp6g29590, Tp6g32450, Tp6g32460, Tp6g32730, Tp7g06430, Tp7g13210, Tp7g16070, Tp7g17280, Tp7g20980, Tp7g21020, Tp7g21680, Tp7g21760, Tp7g22830, Tp7g23330,
Tp7g25930, Tp7g26310, Tp7g27350, Tp7g27360, Tp7g28400, Tp7g31200, Tp7g31930, Tp7g34550, Tp7g35390, Tp7g35630, Tp7g36570, Tp7g37030, Tp7g37450, Tp7g37460
